# Cblb
Organism: Rattus norvegicus (translated from human by orthology)
Identifier: Q8K4S7
Protein name: E3 ubiquitin-protein ligase CBL-B

Regulation collected from pathway and interaction resources:
- Phosphorylation at Ser476 by Gsk3b [PhosphoSite]; Gsk3a [PhosphoSite]